Organism: Gymnopilus dilepis. Proteins placed by automatic annotation (unreviewed entries).

Other members. Genes: CVT26_002016 (A0A409VEW5), CVT26_008584 (A0A409X2E3)

Pathway: selenocysteinyl-tRNA(Sec) biosynthesis (aminoacyl-trna biosynthesis) in Gymnopilus dilepis.
